Lipoprotein biosynthesis (signal peptide cleavage) in Aquimarina amphilecti

Class: Protein modification. Proteins placed by automatic annotation (unreviewed entries).

Other members. Genes: lspA (SAMN04487910_1328, A0A1H7KHS7), lspA (SAMN04487910_4217, A0A1H7VWH5)
